MapMan bin: Coenzyme metabolism > tetrapyrrol biosynthesis > protoporphyrin IX formation
Species: Acer truncatum
Database: MapMan bin assignment (PLAZA 5.0)
Identifier: 7.12.4
Parent bin: Coenzyme metabolism > tetrapyrrol biosynthesis
Child terms with annotated genes: Coenzyme metabolism > tetrapyrrol biosynthesis > protoporphyrin IX formation > uroporphyrinogen III decarboxylase (2); Coenzyme metabolism > tetrapyrrol biosynthesis > protoporphyrin IX formation > coproporphyrinogen III oxidase activities (2); Coenzyme metabolism > tetrapyrrol biosynthesis > protoporphyrin IX formation > protoporphyrinogen IX oxidase (1)

Coenzyme metabolism > tetrapyrrol biosynthesis > protoporphyrin IX formation > uroporphyrinogen III decarboxylase (2):
- Atru.chr12.151
- Atru.chr2.2151

Coenzyme metabolism > tetrapyrrol biosynthesis > protoporphyrin IX formation > coproporphyrinogen III oxidase activities (2):
Atru.chr8.1036, Atru.chr9.1008

Coenzyme metabolism > tetrapyrrol biosynthesis > protoporphyrin IX formation > protoporphyrinogen IX oxidase (1):
Atru.chr5.852
